Adenosylcobalamin biosynthesis in Bradyrhizobium commune

Class: Cofactor biosynthesis. Proteins placed by automatic annotation (unreviewed entries).

Sub-pathway: cob(II)yrinate a,c-diamide from precorrin-2 (aerobic route)
Step 9 of 10: hydrogenobyrinic acid a,c-diamide synthase (glutamine-hydrolyzing) (EC 6.3.5.9). Genes: cobB (IC761_23200, A0A7S9D1F9)
  hydrogenobyrinate + 2 L-glutamine + 2 ATP + 2 H2O = hydrogenobyrinate a,c-diamide + 2 L-glutamate + 2 ADP + 2 phosphate + 2 H(+) [RHEA:12544]

Sub-pathway: adenosylcobalamin from cob(II)yrinate a,c-diamide
Step 2 of 7: corrinoid adenosyltransferase (EC 2.5.1.17). Genes: cobO (IC761_23260, A0A7S9D1F8)
  2 cob(II)yrinate a,c diamide + reduced [electron-transfer flavoprotein] + 2 ATP = 2 adenosylcob(III)yrinate a,c-diamide + 2 triphosphate + oxidized [electron-transfer flavoprotein] + 3 H(+) [RHEA:11528]
  2 cob(II)alamin + reduced [electron-transfer flavoprotein] + 2 ATP = 2 adenosylcob(III)alamin + 2 triphosphate + oxidized [electron-transfer flavoprotein] + 3 H(+) [RHEA:28671]
Step 2 of 7: corrinoid adenosyltransferase (EC 2.5.1.17). Genes: IC761_33070 (A0A7S9D4U6)
  2 cob(II)alamin + reduced [electron-transfer flavoprotein] + 2 ATP = 2 adenosylcob(III)alamin + 2 triphosphate + oxidized [electron-transfer flavoprotein] + 3 H(+) [RHEA:28671]
  2 cob(II)yrinate a,c diamide + reduced [electron-transfer flavoprotein] + 2 ATP = 2 adenosylcob(III)yrinate a,c-diamide + 2 triphosphate + oxidized [electron-transfer flavoprotein] + 3 H(+) [RHEA:11528]
Step 5 of 7: adenosylcobinamide-phosphate guanylyltransferase (EC 2.7.7.62); adenosylcobinamide kinase (EC 2.7.1.156). Genes: cobU (IC761_23280, A0A7S9D1H0)
  adenosylcob(III)inamide phosphate + GTP + H(+) = adenosylcob(III)inamide-GDP + diphosphate [RHEA:22712]
  adenosylcob(III)inamide + ATP = adenosylcob(III)inamide phosphate + ADP + H(+) [RHEA:15769]
  adenosylcob(III)inamide + GTP = adenosylcob(III)inamide phosphate + GDP + H(+) [RHEA:15765]
Step 7 of 7: adenosylcobinamide-GDP ribazoletransferase (EC 2.7.8.26). Genes: cobS (IC761_23285, A0A7S9GYB9)
  alpha-ribazole + adenosylcob(III)inamide-GDP = adenosylcob(III)alamin + GMP + H(+) [RHEA:16049]
  alpha-ribazole 5'-phosphate + adenosylcob(III)inamide-GDP = adenosylcob(III)alamin 5'-phosphate + GMP + H(+) [RHEA:23560]

Not placed at a step:
Member: threonine-phosphate decarboxylase (EC 4.1.1.81). Genes: IC761_23270 (A0A7S9H306)
  O-phospho-L-threonine + H(+) = (R)-1-aminopropan-2-yl phosphate + CO2 [RHEA:11492]
Other members. Genes: cobD (IC761_23275, A0A7S9D1D9), cbiE (IC761_23215, A0A7S9D1F3), cobQ (IC761_23265, A0A7S9D1G5), IC761_23230 (A0A7S9GX42), cobJ (IC761_23225, A0A7S9GXG2), IC761_23220 (A0A7S9GXH8), IC761_23235 (A0A7S9GY49), cobM (IC761_23205, A0A7S9GYB4)
